# RNA processing > organelle machinery > ribonuclease activities > exoribonuclease (RNase R)

Organism: Aegilops tauschii
Source: MapMan bin assignment (PLAZA 5.0)

Genes assigned to this bin (1):
- AET1Gv20136100

Identifier: 16.11.1.2
Parent bin: RNA processing > organelle machinery > ribonuclease activities
